Vesicle trafficking > post-Golgi trafficking > vesicle tethering > TRAPP-II complex-specific components > plant-specific component TRIPP
Digitaria exilis, MapMan bin assignment (PLAZA 5.0)

Identifier: 22.3.4.6.5
Parent bin: Vesicle trafficking > post-Golgi trafficking > vesicle tethering > TRAPP-II complex-specific components

Genes assigned to this bin (3):
- Dexi3A01G0030180
- Dexi3B01G0031450
- Dexi6A01G0003500
